Organism: Zostera marina
Source: MapMan bin assignment (PLAZA 5.0)

Genes assigned to this bin (1):
- Zosma05g30560

MapMan bin: Vesicle trafficking > exocytic trafficking > exocytosis regulation > regulatory protein (NERD1)
Identifier: 22.5.2.3
Parent bin: Vesicle trafficking > exocytic trafficking > exocytosis regulation
